Organism: Mageeibacillus indolicus UPII9-5, genome GCF_000025225.2 (Clostridia); 1 of 6 orthologous groups of one pathway present.

- GltD, NADPH-dependent glutamate synthase small chain (COG0493; EC 1.4.1.13): HMPREF0868_RS01910 (WP_012993029.1, 467 aa)
Not found in this genome: GdhA (COG0334), GlnA (COG0174), GltB1 (COG0067), GltB2 (COG0069), GltB3 (COG0070)

Pathway or system: Glutamine biosynthesis.
